Gluconeogenesis in Macaca fascicularis

Class: Carbohydrate biosynthesis. Proteins placed by automatic annotation (unreviewed entries).

Member: phosphoenolpyruvate carboxykinase (GTP) (EC 4.1.1.32). Genes: ENSMFAG00000003328.2 (G7P9X2)
  oxaloacetate + GTP = phosphoenolpyruvate + GDP + CO2 [RHEA:10388]
Member: phosphoenolpyruvate carboxykinase (GTP) (EC 4.1.1.32). Genes: ENSMFAG00000043755.2 (A0A2K5VHT3)
  oxaloacetate + GTP = phosphoenolpyruvate + GDP + CO2 [RHEA:10388]
  L-seryl-[protein] + GTP = O-phospho-L-seryl-[protein] + GDP + H(+) [RHEA:64020]
Member: fructose-bisphosphatase (EC 3.1.3.11). Genes: ENSMFAG00000025800.2 (A0A2K5UJX0), ENSMFAG00000033213.2 (A0A2K5V6Y0)
  beta-D-fructose 1,6-bisphosphate + H2O = beta-D-fructose 6-phosphate + phosphate [RHEA:11064]
Member: glucose-6-phosphatase (EC 3.1.3.9). Genes: ENSMFAG00000002062.2 (A0A2K5TXE6), ENSMFAG00000000344.2 (A0A7N9IAD6)
  D-glucose 6-phosphate + H2O = D-glucose + phosphate [RHEA:16689]
Member: triose-phosphate isomerase (EC 5.3.1.1); methylglyoxal synthase (EC 4.2.3.3). Genes: ENSMFAG00000032800.2 (A0A2K5V4F1), ENSMFAG00000003871.2 (A0A2K5WCM6)
  D-glyceraldehyde 3-phosphate = dihydroxyacetone phosphate [RHEA:18585]
  dihydroxyacetone phosphate = methylglyoxal + phosphate [RHEA:17937]
Member: pyruvate carboxylase (EC 6.4.1.1). Genes: ENSMFAG00000044252.2 (A0A2K5VMP7)
  hydrogencarbonate + pyruvate + ATP = oxaloacetate + ADP + phosphate + H(+) [RHEA:20844]
Other members. Genes: ENSMFAG00000001134.2 (A0A2K5U8S5), ENSMFAG00000003328.2 (A0A2K5W9D8)
